Fatty acid beta-oxidation in Natronococcus occultus SP4

Class: Lipid metabolism. Proteins placed by automatic annotation (unreviewed entries).

Other members. Genes: Natoc_1302 (L0JYC7), Natoc_2759 (L0K333)
